Retinol metabolism in Chlorocebus sabaeus

Class: Cofactor metabolism. Proteins placed by automatic annotation (unreviewed entries).

Member: NADP-retinol dehydrogenase (EC 1.1.1.300). Genes: ENSCSAG00000013587.1 (A0A0D9RMB0)
  all-trans-retinol + NADP(+) = all-trans-retinal + NADPH + H(+) [RHEA:25033]
Member: hydroperoxy icosatetraenoate dehydratase (EC 4.2.1.152). Genes: CYP1D1 (A0A0D9R748)
  all-trans-retinol + reduced [NADPH--hemoprotein reductase] + O2 = all-trans-retinal + oxidized [NADPH--hemoprotein reductase] + 2 H2O + H(+) [RHEA:42092]
  estrone + reduced [NADPH--hemoprotein reductase] + O2 = 2-hydroxyestrone + oxidized [NADPH--hemoprotein reductase] + H2O + H(+) [RHEA:47208]
  17beta-estradiol + reduced [NADPH--hemoprotein reductase] + O2 = 2-hydroxy-17beta-estradiol + oxidized [NADPH--hemoprotein reductase] + H2O + H(+) [RHEA:47212]
  estrone + reduced [NADPH--hemoprotein reductase] + O2 = 4-hydroxyestrone + oxidized [NADPH--hemoprotein reductase] + H2O + H(+) [RHEA:47292]
  (4Z,7Z,10Z,13Z,16Z,19Z)-docosahexaenoate + reduced [NADPH--hemoprotein reductase] + O2 = (19R,20S)-epoxy-(4Z,7Z,10Z,13Z,16Z)-docosapentaenoate + oxidized [NADPH--hemoprotein reductase] + H2O + H(+) [RHEA:52120]
  17beta-estradiol + reduced [NADPH--hemoprotein reductase] + O2 = 4-hydroxy-17beta-estradiol + oxidized [NADPH--hemoprotein reductase] + H2O + H(+) [RHEA:47280]
  (5Z,8Z,11Z,14Z)-eicosatetraenoate + reduced [NADPH--hemoprotein reductase] + O2 = (14S,15R)-epoxy-(5Z,8Z,11Z)-eicosatrienoate + oxidized [NADPH--hemoprotein reductase] + H2O + H(+) [RHEA:49856]
  (5Z,8Z,11Z,14Z)-eicosatetraenoate + reduced [NADPH--hemoprotein reductase] + O2 = (14R,15S)-epoxy-(5Z,8Z,11Z)-eicosatrienoate + oxidized [NADPH--hemoprotein reductase] + H2O + H(+) [RHEA:49860]
  all-trans-retinal + reduced [NADPH--hemoprotein reductase] + O2 = all-trans-retinoate + oxidized [NADPH--hemoprotein reductase] + H2O + 2 H(+) [RHEA:42088]
  (5S)-hydroperoxy-(6E,8Z,11Z,14Z)-eicosatetraenoate = 5-oxo-(6E,8Z,11Z,14Z)-eicosatetraenoate + H2O [RHEA:48632]
  (15S)-hydroperoxy-(5Z,8Z,11Z,13E)-eicosatetraenoate = 15-oxo-(5Z,8Z,11Z,13E)-eicosatetraenoate + H2O [RHEA:48636]
  (12S)-hydroperoxy-(5Z,8Z,10E,14Z)-eicosatetraenoate = 12-oxo-(5Z,8Z,10E,14Z)-eicosatetraenoate + H2O [RHEA:37947]
  (13S)-hydroperoxy-(9Z,11E)-octadecadienoate = 13-oxo-(9Z,11E)-octadecadienoate + H2O [RHEA:48716]
  (5Z,8Z,11Z,14Z,17Z)-eicosapentaenoate + reduced [NADPH--hemoprotein reductase] + O2 = (17R,18S)-epoxy-(5Z,8Z,11Z,14Z)-eicosatetraenoate + oxidized [NADPH--hemoprotein reductase] + H2O + H(+) [RHEA:39779]
  (5Z,8Z,11Z,14Z)-eicosatetraenoate + reduced [NADPH--hemoprotein reductase] + O2 = 19-hydroxy-(5Z,8Z,11Z,14Z)-eicosatetraenoate + oxidized [NADPH--hemoprotein reductase] + H2O + H(+) [RHEA:39759]
Member: hydroperoxy icosatetraenoate dehydratase (EC 4.2.1.152). Genes: CYP1A1 (A0A0D9RP42)
  all-trans-retinol + reduced [NADPH--hemoprotein reductase] + O2 = all-trans-retinal + oxidized [NADPH--hemoprotein reductase] + 2 H2O + H(+) [RHEA:42092]
  estrone + reduced [NADPH--hemoprotein reductase] + O2 = 4-hydroxyestrone + oxidized [NADPH--hemoprotein reductase] + H2O + H(+) [RHEA:47292]
  17beta-estradiol + reduced [NADPH--hemoprotein reductase] + O2 = 2-hydroxy-17beta-estradiol + oxidized [NADPH--hemoprotein reductase] + H2O + H(+) [RHEA:47212]
  estrone + reduced [NADPH--hemoprotein reductase] + O2 = 2-hydroxyestrone + oxidized [NADPH--hemoprotein reductase] + H2O + H(+) [RHEA:47208]
  17beta-estradiol + reduced [NADPH--hemoprotein reductase] + O2 = 4-hydroxy-17beta-estradiol + oxidized [NADPH--hemoprotein reductase] + H2O + H(+) [RHEA:47280]
  (4Z,7Z,10Z,13Z,16Z,19Z)-docosahexaenoate + reduced [NADPH--hemoprotein reductase] + O2 = (19R,20S)-epoxy-(4Z,7Z,10Z,13Z,16Z)-docosapentaenoate + oxidized [NADPH--hemoprotein reductase] + H2O + H(+) [RHEA:52120]
  (5Z,8Z,11Z,14Z)-eicosatetraenoate + reduced [NADPH--hemoprotein reductase] + O2 = (14S,15R)-epoxy-(5Z,8Z,11Z)-eicosatrienoate + oxidized [NADPH--hemoprotein reductase] + H2O + H(+) [RHEA:49856]
  (5Z,8Z,11Z,14Z)-eicosatetraenoate + reduced [NADPH--hemoprotein reductase] + O2 = (14R,15S)-epoxy-(5Z,8Z,11Z)-eicosatrienoate + oxidized [NADPH--hemoprotein reductase] + H2O + H(+) [RHEA:49860]
  all-trans-retinal + reduced [NADPH--hemoprotein reductase] + O2 = all-trans-retinoate + oxidized [NADPH--hemoprotein reductase] + H2O + 2 H(+) [RHEA:42088]
  (15S)-hydroperoxy-(5Z,8Z,11Z,13E)-eicosatetraenoate = 15-oxo-(5Z,8Z,11Z,13E)-eicosatetraenoate + H2O [RHEA:48636]
  (13S)-hydroperoxy-(9Z,11E)-octadecadienoate = 13-oxo-(9Z,11E)-octadecadienoate + H2O [RHEA:48716]
  (5S)-hydroperoxy-(6E,8Z,11Z,14Z)-eicosatetraenoate = 5-oxo-(6E,8Z,11Z,14Z)-eicosatetraenoate + H2O [RHEA:48632]
  (12S)-hydroperoxy-(5Z,8Z,10E,14Z)-eicosatetraenoate = 12-oxo-(5Z,8Z,10E,14Z)-eicosatetraenoate + H2O [RHEA:37947]
  (5Z,8Z,11Z,14Z,17Z)-eicosapentaenoate + reduced [NADPH--hemoprotein reductase] + O2 = (17R,18S)-epoxy-(5Z,8Z,11Z,14Z)-eicosatetraenoate + oxidized [NADPH--hemoprotein reductase] + H2O + H(+) [RHEA:39779]
  (5Z,8Z,11Z,14Z)-eicosatetraenoate + reduced [NADPH--hemoprotein reductase] + O2 = 19-hydroxy-(5Z,8Z,11Z,14Z)-eicosatetraenoate + oxidized [NADPH--hemoprotein reductase] + H2O + H(+) [RHEA:39759]
